Organism: Mus musculus

Inferred computationally, by protein orthology, from the curated human pathway; names of forms and residue numbers follow that pathway's proteins.

Steps in order:

Step 1. Activated FGFR2 binds SHC1
Inputs: SHC1-3 [cytosol] + Activated FGFR2 [plasma membrane]
Outputs: Activated FGFR2:SHC1 [plasma membrane]
Where:
  Activated FGFR2 = any of Activated FGFR2b homodimer bound to FGF, Activated FGFR2c homodimer bound to FGF
  Activated FGFR2b homodimer bound to FGF = any of Activated FGFR2b long homodimer, Activated FGFR2b short homodimer bound to FGF
  Activated FGFR2b long homodimer = complex of HS, 2 p-8Y-FGFR2-3 (Fgfr2), 2 FGFR2b-binding FGFs
  HS = heparan sulfate
  p-8Y-FGFR2-3 (Fgfr2): with O4'-phospho-L-tyrosine at 467, O4'-phospho-L-tyrosine at 587, O4'-phospho-L-tyrosine at 589, O4'-phospho-L-tyrosine at 657, O4'-phospho-L-tyrosine at 658, O4'-phospho-L-tyrosine at 734, O4'-phospho-L-tyrosine at 770, O4'-phospho-L-tyrosine at 780
  FGFR2b-binding FGFs = any of FGF1, FGF3, FGF7, FGF10, FGF22
  Activated FGFR2b short homodimer bound to FGF = complex of HS, 2 FGFR2b-binding FGFs, 2 phospho-Phosphorylated Fibroblast growth factor receptor 2b short (Fgfr2)
  phospho-Phosphorylated Fibroblast growth factor receptor 2b short (Fgfr2): with O4'-phospho-L-tyrosine at 465, O4'-phospho-L-tyrosine at 585, O4'-phospho-L-tyrosine at 587, O4'-phospho-L-tyrosine at 655, O4'-phospho-L-tyrosine at 656, O4'-phospho-L-tyrosine at 732, O4'-phospho-L-tyrosine at 768, O4'-phospho-L-tyrosine at 777
  Activated FGFR2c homodimer bound to FGF = any of Activated FGFR2c long homodimer, Activated FGFR2c short homodimer bound to FGF
  Activated FGFR2c long homodimer = complex of HS, 2 FGFR2c-binding FGFs, 2 p-8Y-FGFR2c long (Fgfr2)
  FGFR2c-binding FGFs = any of FGF1, FGF2(143-288) (Fgf2), FGF4, FGF5-1, FGF6, FGF8-1, Fgf9, FGF16, FGF17-1, FGF18, FGF20, GalNAc-T178-FGF23(25-251)
  GalNAc-T178-FGF23(25-251): with O-(N-acetylamino)galactosyl-L-threonine at 178
  p-8Y-FGFR2c long (Fgfr2): with O4'-phospho-L-tyrosine at 466, O4'-phospho-L-tyrosine at 586, O4'-phospho-L-tyrosine at 588, O4'-phospho-L-tyrosine at 656, O4'-phospho-L-tyrosine at 657, O4'-phospho-L-tyrosine at 733, O4'-phospho-L-tyrosine at 769, O4'-phospho-L-tyrosine at 779
  Activated FGFR2c short homodimer bound to FGF = complex of HS, 2 FGFR2c-binding FGFs, 2 p-8Y-FGFR2-5 (Fgfr2)
  p-8Y-FGFR2-5 (Fgfr2): with O4'-phospho-L-tyrosine at 464, O4'-phospho-L-tyrosine at 584, O4'-phospho-L-tyrosine at 586, O4'-phospho-L-tyrosine at 654, O4'-phospho-L-tyrosine at 655, O4'-phospho-L-tyrosine at 731, O4'-phospho-L-tyrosine at 767, O4'-phospho-L-tyrosine at 777
  Activated FGFR2:SHC1 = complex of SHC1-3, Activated FGFR2
PMID: 7559490, 18840094, 9480847, 9045692
Follows, from another pathway: Autocatalytic phosphorylation of FGFR2b; Autocatalytic phosphorylation of FGFR2c
Leads to: step 2

Step 2. Activated FGFR2 phosphorylates SHC1
Inputs: 3 ATP [cytosol] + Activated FGFR2:SHC1 [plasma membrane]
Outputs: Activated FGFR2:pY-SHC1 [plasma membrane] + 3 ADP [cytosol]
Catalyst: Activated FGFR2:SHC1 [plasma membrane], protein tyrosine kinase activity (EC 2.7.10.2)
Where:
  Activated FGFR2:pY-SHC1 = complex of phospho-Shc1(156-583) {O4'-phospho-L-tyrosine at 194, O4'-phospho-L-tyrosine at 195, O4'-phospho-L-tyrosine at 272}, Activated FGFR2
PMID: 7559490, 18840094, 8264585, 9045692
Leads to: step 3

Step 3. Activated FGFR2:p-SHC1 binds GRB2:SOS1
Inputs: Activated FGFR2:pY-SHC1 [plasma membrane] + GRB2-1:SOS1 [cytosol]
Outputs: Activated FGFR2:pY-SHC1:GRB2:SOS1 [plasma membrane]
Where:
  GRB2-1:SOS1 = complex of SOS1, GRB2-1
  Activated FGFR2:pY-SHC1:GRB2:SOS1 = complex of Activated FGFR2:pY-SHC1, GRB2-1:SOS1
PMID: 7559490, 9480847, 9045692
Leads to: step 4
Leads on, in another pathway, to: RAS GEFs promote RAS nucleotide exchange

Step 4. Activated FGFR2:p-SHC1:GRB2:SOS1 activates RAS nucleotide exchange
Inputs: GTP [cytosol] + p21 RAS:GDP [plasma membrane]
Outputs: p21 RAS:GTP [plasma membrane] + GDP [cytosol]
Catalyst: Activated FGFR2:pY-SHC1:GRB2:SOS1 [plasma membrane], guanyl-nucleotide exchange factor activity
Where:
  p21 RAS:GDP = complex of mature p21 RAS, GDP
  mature p21 RAS = any of S-Farn-Me-PalmS KRAS4A (Kras), S-Farn-Me PalmS NRAS (Nras), S-Farn-Me-2xPalmS HRAS (Hras), S-Farn-Me KRAS4B (Kras)
  S-Farn-Me-PalmS KRAS4A (Kras): with S-farnesyl-L-cysteine methyl ester at 186, S-palmitoyl-L-cysteine at 180
  S-Farn-Me PalmS NRAS (Nras): with S-farnesyl-L-cysteine methyl ester at 186, S-palmitoyl-L-cysteine at 181
  S-Farn-Me-2xPalmS HRAS (Hras): with S-farnesyl-L-cysteine methyl ester at 186, S-palmitoyl-L-cysteine at 181, S-palmitoyl-L-cysteine at 184
  S-Farn-Me KRAS4B (Kras): with S-farnesyl-L-cysteine methyl ester at 185
  p21 RAS:GTP = complex of mature p21 RAS, GTP
PMID: 8493579

Genes (23): Fgf1, Fgf10, Fgf16, Fgf17, Fgf18, Fgf2, Fgf20, Fgf22, Fgf23, Fgf3, Fgf4, Fgf5, Fgf6, Fgf7, Fgf8, Fgf9, Fgfr2, Grb2, Hras, Kras, Nras, Shc1, Sos1

Name of the pathway: SHC-mediated cascade:FGFR2
Reactome R-MMU-5654699

Part of: Downstream signaling of activated FGFR2

PMID: 7559490, 18840094, 8264585, 9480847, 15863030, 9045692